Organism: Boechera stricta
Source: PlantRegMap (part 2 of 3)
Method: promoter scan with the factor's binding motif, no further support

Genes with the motif in their promoter, continued:
Bostr.26959s0319, Bostr.25993s0092, Bostr.7867s0233, Bostr.23794s0408, Bostr.19424s0101, Bostr.13158s0242, Bostr.13671s0036, Bostr.26675s0304, Bostr.25219s0130, Bostr.7128s0416, Bostr.18351s0182, Bostr.13175s0071, Bostr.10273s0173, Bostr.27991s0002, Bostr.26833s0706, Bostr.23794s0102, Bostr.15697s0012, Bostr.2902s0378, Bostr.15774s0273, Bostr.3359s0186, Bostr.15697s0450, Bostr.7867s0842, Bostr.19424s0578, Bostr.15774s0079, Bostr.10273s0463,
Bostr.7867s0699, Bostr.27991s0200, Bostr.2902s0023, Bostr.26675s0230, Bostr.26527s0412, Bostr.22252s0132, Bostr.26959s0240, Bostr.18473s0009, Bostr.12302s0150, Bostr.2618s0003, Bostr.3640s0045, Bostr.27991s0022, Bostr.10040s0115, Bostr.2651s0001, Bostr.10064s0043, Bostr.13129s0077, Bostr.18351s0285, Bostr.10273s0196, Bostr.2902s0306, Bostr.2618s0030, Bostr.13671s0062, Bostr.19424s0381, Bostr.0556s0177, Bostr.26675s0265, Bostr.19424s0836,
Bostr.25542s0032, Bostr.28625s0053, Bostr.19424s1038, Bostr.19427s0053, Bostr.26959s0306, Bostr.12645s0043, Bostr.22157s0146, Bostr.0568s0357, Bostr.7867s0825, Bostr.15774s0333, Bostr.13158s0355, Bostr.29044s0119, Bostr.13158s0049, Bostr.20055s0048, Bostr.20968s0003, Bostr.7365s0065, Bostr.0568s0331, Bostr.7365s0020, Bostr.13158s0338, Bostr.0568s0185, Bostr.28625s0161, Bostr.29044s0071, Bostr.20903s0046, Bostr.13129s0460, Bostr.13671s0153,
Bostr.20903s0032, Bostr.19427s0011, Bostr.29246s0047, Bostr.20055s0084, Bostr.23794s0312, Bostr.10689s0065, Bostr.3640s0157, Bostr.7867s0757, Bostr.7867s0591, Bostr.7200s0093, Bostr.18351s0230, Bostr.2570s0100, Bostr.20129s0328, Bostr.0556s0203, Bostr.26527s0166, Bostr.28625s0156, Bostr.7903s0057, Bostr.19424s0415, Bostr.28243s0030, Bostr.30275s0258, Bostr.13208s0037, Bostr.7903s0028, Bostr.1040s0003, Bostr.7867s1597, Bostr.7903s0159,
Bostr.14419s0069, Bostr.23794s0524, Bostr.15774s0143, Bostr.3148s0102, Bostr.4824s0035, Bostr.19424s0788, Bostr.1460s0150, Bostr.13175s0083, Bostr.7867s1394, Bostr.25463s0217, Bostr.7867s0308, Bostr.13158s0299, Bostr.17584s0014, Bostr.27991s0170, Bostr.29827s0037, Bostr.22495s0007, Bostr.23794s0802, Bostr.13129s0049, Bostr.28625s0236, Bostr.15697s0347, Bostr.29514s0050, Bostr.12659s0123, Bostr.25463s0061, Bostr.20129s0084, Bostr.26959s0350,
Bostr.3148s0217, Bostr.18351s0026, Bostr.0568s0230, Bostr.30057s0052, Bostr.10040s0288, Bostr.3288s0095, Bostr.18473s0093, Bostr.0697s0155, Bostr.26527s0214, Bostr.10273s0307, Bostr.7128s0074, Bostr.7128s0060, Bostr.18351s0189, Bostr.7128s0510, Bostr.4825s0014, Bostr.30057s0012, Bostr.26833s0047, Bostr.2128s0089, Bostr.25542s0175, Bostr.0568s0540, Bostr.26959s0361, Bostr.29044s0047, Bostr.12659s0298, Bostr.18351s0246, Bostr.2902s0241,
Bostr.13129s0485, Bostr.10040s0233, Bostr.0597s0056, Bostr.23794s0397, Bostr.25993s0590, Bostr.9638s0082, Bostr.7867s0089, Bostr.25219s0347, Bostr.7867s1429, Bostr.19424s0339, Bostr.30275s0142, Bostr.23794s0404, Bostr.30275s0027, Bostr.26675s0129, Bostr.7867s0529, Bostr.30057s0090, Bostr.26833s0609, Bostr.0697s0077, Bostr.13175s0048, Bostr.2902s0050, Bostr.8819s0076, Bostr.10273s0095, Bostr.22157s0168, Bostr.18351s0353, Bostr.8819s0117,
Bostr.15774s0230, Bostr.26675s0010, Bostr.25463s0144, Bostr.2570s0321, Bostr.23794s0171, Bostr.26675s0096, Bostr.24513s0149, Bostr.0568s0141, Bostr.25219s0158, Bostr.26527s0221, Bostr.7867s1017, Bostr.7867s1085, Bostr.9017s0004, Bostr.22252s0012, Bostr.28243s0016, Bostr.0568s0113, Bostr.13158s0160, Bostr.7200s0176, Bostr.7867s1282, Bostr.26326s0093, Bostr.23794s0763, Bostr.30275s0105, Bostr.3148s0032, Bostr.8819s0082, Bostr.19424s0143,
Bostr.1774s0024, Bostr.0597s0027, Bostr.5325s0053, Bostr.0568s0075, Bostr.7903s0017, Bostr.25542s0167, Bostr.13671s0483, Bostr.26675s0069, Bostr.20505s0028, Bostr.0568s0487, Bostr.6864s0010, Bostr.9686s0007, Bostr.0556s0112, Bostr.10689s0107, Bostr.7200s0169, Bostr.15774s0073, Bostr.0568s0528, Bostr.20505s0150, Bostr.13158s0020, Bostr.30275s0168, Bostr.23794s0738, Bostr.2021s0072, Bostr.13158s0189, Bostr.2128s0072, Bostr.16335s0013,
Bostr.7867s1146, Bostr.26833s0879, Bostr.2128s0030, Bostr.18473s0168, Bostr.25219s0506, Bostr.2983s0160, Bostr.25219s0372, Bostr.15697s0340, Bostr.4825s0007, Bostr.7867s1274, Bostr.15774s0268, Bostr.25463s0216, Bostr.25463s0097, Bostr.0568s0132, Bostr.19424s0725, Bostr.15774s0178, Bostr.5325s0031, Bostr.13129s0042, Bostr.7903s0007, Bostr.18308s0001, Bostr.23794s0759, Bostr.10689s0128, Bostr.26833s0566, Bostr.18473s0010, Bostr.19424s0889,
Bostr.10273s0213, Bostr.23794s0545, Bostr.29505s0022, Bostr.20903s0143, Bostr.1022s0001, Bostr.14289s0001, Bostr.12302s0031, Bostr.26675s0324, Bostr.0556s0541, Bostr.23794s0718, Bostr.30275s0343, Bostr.25542s0223, Bostr.20905s0001, Bostr.25463s0372, Bostr.0568s0343, Bostr.25993s0607, Bostr.9638s0105, Bostr.7867s0598, Bostr.20129s0518, Bostr.13129s0098, Bostr.15697s0330, Bostr.5224s0018, Bostr.2902s0038, Bostr.13671s0134, Bostr.8819s0088,
Bostr.16335s0076, Bostr.18351s0277, Bostr.7128s0228, Bostr.7867s1460, Bostr.26833s0165, Bostr.18351s0095, Bostr.25463s0207, Bostr.24513s0136, Bostr.12302s0060, Bostr.26959s0120, Bostr.18351s0368, Bostr.27991s0210, Bostr.26527s0467, Bostr.2128s0125, Bostr.7128s0010, Bostr.0556s0233, Bostr.15654s0088, Bostr.3359s0076, Bostr.28625s0126, Bostr.8819s0132, Bostr.3288s0154, Bostr.10058s0026, Bostr.2983s0168, Bostr.7128s0400, Bostr.26527s0316,
Bostr.25993s0102, Bostr.7867s0246, Bostr.7867s0993, Bostr.6758s0076, Bostr.19424s0164, Bostr.7867s0546, Bostr.10064s0001, Bostr.6758s0002, Bostr.19424s1135, Bostr.12659s0125, Bostr.2902s0035, Bostr.23794s0082, Bostr.6864s0067, Bostr.13129s0236, Bostr.4824s0026, Bostr.26959s0138, Bostr.28625s0032, Bostr.7867s1110, Bostr.25219s0380, Bostr.25993s0219, Bostr.10273s0172, Bostr.16335s0048, Bostr.7867s0451, Bostr.0124s0158, Bostr.10040s0016,
Bostr.25463s0319, Bostr.30275s0284, Bostr.13671s0487, Bostr.20129s0258, Bostr.13083s0028, Bostr.12659s0128, Bostr.20505s0160, Bostr.13158s0157, Bostr.0568s0469, Bostr.7867s1544, Bostr.7867s1159, Bostr.5763s0031, Bostr.25542s0029, Bostr.7128s0209, Bostr.13158s0118, Bostr.23794s0487, Bostr.15697s0226, Bostr.26959s0058, Bostr.7867s0885, Bostr.7867s1354, Bostr.7867s0930, Bostr.19424s0876, Bostr.13129s0486, Bostr.6864s0158, Bostr.10273s0296,
Bostr.25993s0311, Bostr.22252s0282, Bostr.26527s0070, Bostr.13944s0001, Bostr.26833s0512, Bostr.7200s0124, Bostr.1040s0044, Bostr.24513s0032, Bostr.0124s0077, Bostr.1739s0001, Bostr.9638s0043, Bostr.26959s0258, Bostr.0568s0031, Bostr.2128s0170, Bostr.27895s0148, Bostr.6251s0151, Bostr.28625s0086, Bostr.29514s0023, Bostr.3279s0022, Bostr.7867s0563, Bostr.2902s0075, Bostr.7128s0368, Bostr.7867s0277, Bostr.25463s0332, Bostr.10689s0060,
Bostr.0568s0069, Bostr.5022s0141, Bostr.23794s0677, Bostr.0568s0518, Bostr.0556s0557, Bostr.10199s0131, Bostr.18351s0291, Bostr.23794s0238, Bostr.19424s0174, Bostr.6864s0238, Bostr.7867s0442, Bostr.25463s0259, Bostr.0568s0143, Bostr.7128s0536, Bostr.2128s0034, Bostr.2570s0170, Bostr.2983s0052, Bostr.12645s0027, Bostr.7867s1579, Bostr.0568s0196, Bostr.2021s0115, Bostr.0697s0014, Bostr.12302s0136, Bostr.3640s0044, Bostr.22157s0156,
Bostr.6251s0055, Bostr.15697s0045, Bostr.0556s0480, Bostr.24513s0184, Bostr.26833s0262, Bostr.19424s1079, Bostr.26527s0262, Bostr.24513s0021, Bostr.20903s0174, Bostr.13129s0463, Bostr.19424s0980, Bostr.25494s0012, Bostr.24513s0150, Bostr.29044s0105, Bostr.16335s0001, Bostr.26833s0697, Bostr.0556s0447, Bostr.27991s0204, Bostr.20903s0182, Bostr.0568s0479, Bostr.27991s0157, Bostr.0124s0155, Bostr.25494s0056, Bostr.16335s0043, Bostr.15697s0469,
Bostr.2392s0047, Bostr.12659s0081, Bostr.0568s0183, Bostr.12659s0167, Bostr.23794s0767, Bostr.5022s0159, Bostr.7867s0402, Bostr.15697s0082, Bostr.28625s0205, Bostr.10058s0049, Bostr.13208s0052, Bostr.8819s0084, Bostr.26833s0963, Bostr.20129s0140, Bostr.25219s0162, Bostr.20129s0362, Bostr.7128s0623, Bostr.0556s0772, Bostr.7128s0471, Bostr.18473s0379, Bostr.2983s0087, Bostr.25993s0574, Bostr.29223s0190, Bostr.13671s0079, Bostr.3288s0016,
Bostr.27991s0173, Bostr.7365s0059, Bostr.25219s0006, Bostr.2902s0002, Bostr.25993s0098, Bostr.7200s0034, Bostr.20129s0094, Bostr.26959s0115, Bostr.19424s0138, Bostr.20129s0298, Bostr.13129s0450, Bostr.20055s0006, Bostr.3640s0017, Bostr.26675s0171, Bostr.29344s0007, Bostr.0556s0414, Bostr.11488s0002, Bostr.29827s0253, Bostr.7867s1190, Bostr.13175s0063, Bostr.0597s0141, Bostr.13129s0428, Bostr.9017s0006, Bostr.2902s0379, Bostr.23794s0705,
Bostr.12659s0275, Bostr.25542s0088, Bostr.2570s0200, Bostr.3288s0108, Bostr.7867s0821, Bostr.7128s0272, Bostr.0556s0580, Bostr.25219s0292, Bostr.26527s0243, Bostr.3148s0244, Bostr.24513s0051, Bostr.23794s0409, Bostr.23794s0287, Bostr.20129s0090, Bostr.22252s0088, Bostr.19046s0035, Bostr.22252s0035, Bostr.13129s0229, Bostr.24513s0122, Bostr.29223s0107, Bostr.18473s0339, Bostr.0556s0051, Bostr.10273s0306, Bostr.26326s0165, Bostr.25993s0087,
Bostr.7867s1250, Bostr.25219s0367, Bostr.7128s0694, Bostr.30275s0398, Bostr.30275s0052, Bostr.26675s0145, Bostr.12659s0353, Bostr.28625s0038, Bostr.25993s0549, Bostr.5325s0116, Bostr.25463s0261, Bostr.25219s0434, Bostr.20055s0078, Bostr.19424s0526, Bostr.20129s0170, Bostr.7867s0611, Bostr.7867s0663, Bostr.18351s0177, Bostr.20903s0201, Bostr.7128s0479, Bostr.19424s0800, Bostr.22252s0262, Bostr.0568s0428, Bostr.20129s0543, Bostr.15697s0218,
Bostr.23794s0783, Bostr.20055s0062, Bostr.29044s0107, Bostr.7867s1512, Bostr.10689s0027, Bostr.13129s0277, Bostr.2618s0005, Bostr.2983s0127, Bostr.2902s0057, Bostr.26527s0253, Bostr.24513s0170, Bostr.27895s0149, Bostr.12302s0050, Bostr.13175s0090, Bostr.13129s0388, Bostr.30275s0433, Bostr.24399s0057, Bostr.11793s0092, Bostr.2570s0272, Bostr.25993s0391, Bostr.10040s0148, Bostr.6251s0066, Bostr.12659s0427, Bostr.7128s0698, Bostr.26527s0466,
Bostr.2983s0105, Bostr.27991s0214, Bostr.15774s0065, Bostr.7903s0076, Bostr.25570s0018, Bostr.7867s0522, Bostr.29827s0191, Bostr.7867s1405, Bostr.7365s0009, Bostr.15654s0096, Bostr.3640s0098, Bostr.2570s0176, Bostr.7867s0608, Bostr.24399s0028, Bostr.22252s0232, Bostr.25993s0227, Bostr.2983s0207, Bostr.29827s0028, Bostr.6864s0002, Bostr.0556s0758, Bostr.26527s0017, Bostr.29044s0084, Bostr.3288s0041, Bostr.13129s0276, Bostr.15697s0315,
Bostr.12659s0183, Bostr.2128s0014, Bostr.23794s0063, Bostr.13083s0040, Bostr.18473s0255, Bostr.25219s0387, Bostr.19427s0052, Bostr.2983s0172, Bostr.23794s0018, Bostr.1040s0074, Bostr.5325s0014, Bostr.7128s0260, Bostr.25219s0386, Bostr.13129s0085, Bostr.2983s0128, Bostr.26675s0061, Bostr.2618s0056, Bostr.25993s0044, Bostr.26833s0972, Bostr.0568s0268, Bostr.0556s0568, Bostr.7867s0165, Bostr.20055s0026, Bostr.17584s0013, Bostr.3288s0055,
Bostr.23794s0740, Bostr.12659s0104, Bostr.1460s0012, Bostr.0556s0513, Bostr.19424s0326, Bostr.18351s0281, Bostr.26833s0523, Bostr.24513s0168, Bostr.25463s0054, Bostr.13129s0271, Bostr.0697s0085, Bostr.26675s0127, Bostr.6251s0130, Bostr.25463s0337, Bostr.0556s0243, Bostr.11793s0099, Bostr.7867s1275, Bostr.7365s0054, Bostr.25219s0335, Bostr.18473s0088, Bostr.19046s0100, Bostr.10273s0395, Bostr.1460s0131, Bostr.20505s0032, Bostr.25542s0119,
Bostr.10273s0020, Bostr.10273s0113, Bostr.15697s0422, Bostr.15774s0121, Bostr.10040s0123, Bostr.26527s0237, Bostr.19424s0166, Bostr.0597s0146, Bostr.25993s0077, Bostr.15697s0076, Bostr.7903s0095, Bostr.25494s0016, Bostr.25463s0088, Bostr.11568s0011, Bostr.0556s0124, Bostr.25993s0086, Bostr.7867s0696, Bostr.0697s0024, Bostr.20129s0083, Bostr.26833s0827, Bostr.23794s0654, Bostr.11568s0013, Bostr.26833s0965, Bostr.0556s0373, Bostr.13671s0366,
Bostr.23794s0351, Bostr.29827s0054, Bostr.17016s0002, Bostr.2983s0161, Bostr.13129s0490, Bostr.13129s0168, Bostr.21554s0003, Bostr.0568s0447, Bostr.10064s0061, Bostr.7867s0222, Bostr.0568s0159, Bostr.11654s0001, Bostr.12659s0136, Bostr.13671s0107, Bostr.15654s0044, Bostr.25219s0508, Bostr.25542s0024, Bostr.2021s0101, Bostr.0556s0215, Bostr.28625s0321, Bostr.30275s0355, Bostr.15774s0170, Bostr.13129s0027, Bostr.7867s1118, Bostr.7128s0434,
Bostr.19424s0112, Bostr.6864s0141, Bostr.25463s0226, Bostr.26675s0176, Bostr.7867s1515, Bostr.24340s0019, Bostr.24513s0050, Bostr.1040s0073, Bostr.6251s0161, Bostr.2570s0067, Bostr.13129s0062, Bostr.12659s0156, Bostr.23794s0692, Bostr.12659s0235, Bostr.5022s0077, Bostr.7867s0643, Bostr.24513s0148, Bostr.3877s0037, Bostr.13158s0286, Bostr.13129s0354, Bostr.22252s0331, Bostr.14419s0067, Bostr.7867s0013, Bostr.3751s0011, Bostr.2902s0264,
Bostr.3640s0040, Bostr.3288s0075, Bostr.29246s0015, Bostr.18351s0349, Bostr.28625s0294, Bostr.29827s0065, Bostr.24513s0093, Bostr.30275s0217, Bostr.12659s0023, Bostr.19424s1033, Bostr.25993s0586, Bostr.25463s0065, Bostr.0597s0095, Bostr.8819s0111, Bostr.8819s0136, Bostr.13129s0386, Bostr.29223s0055, Bostr.12302s0104, Bostr.26326s0162, Bostr.25219s0282, Bostr.13129s0479, Bostr.3148s0160, Bostr.10064s0025, Bostr.7128s0171, Bostr.2128s0126,
Bostr.5150s0001, Bostr.15697s0253, Bostr.9638s0034, Bostr.0556s0650, Bostr.7867s0225, Bostr.30275s0366, Bostr.7365s0032, Bostr.6251s0169, Bostr.7200s0130, Bostr.12659s0313, Bostr.20055s0054, Bostr.29223s0193, Bostr.0568s0032, Bostr.26833s0344, Bostr.0556s0588, Bostr.13129s0221, Bostr.2983s0189, Bostr.0597s0094, Bostr.1774s0026, Bostr.19424s0728, Bostr.10199s0052, Bostr.7903s0012, Bostr.3288s0209, Bostr.25463s0215, Bostr.2570s0066,
Bostr.30275s0082, Bostr.7305s0060, Bostr.26326s0151, Bostr.8705s0012, Bostr.7365s0036, Bostr.15697s0418, Bostr.19424s0735, Bostr.15697s0058, Bostr.0568s0559, Bostr.30275s0115, Bostr.2902s0138, Bostr.7867s0257, Bostr.2570s0086, Bostr.7903s0014, Bostr.2199s0005, Bostr.7128s0020, Bostr.6251s0004, Bostr.20903s0055, Bostr.24513s0162, Bostr.10689s0096, Bostr.1460s0153, Bostr.10273s0059, Bostr.24513s0165, Bostr.29505s0001, Bostr.15774s0195,
Bostr.26326s0057, Bostr.29344s0011, Bostr.29827s0193, Bostr.2902s0159, Bostr.10040s0009, Bostr.28625s0312, Bostr.15774s0351, Bostr.15654s0056, Bostr.10273s0072, Bostr.19424s0159, Bostr.19424s0266, Bostr.10040s0284, Bostr.19424s0440, Bostr.26833s0234, Bostr.20505s0040, Bostr.2570s0320, Bostr.0556s0724, Bostr.26527s0352, Bostr.26527s0369, Bostr.25219s0415, Bostr.3288s0025, Bostr.20055s0042, Bostr.26833s0013, Bostr.0597s0008, Bostr.10273s0234,
Bostr.28625s0295, Bostr.22252s0052, Bostr.30275s0218, Bostr.15774s0104, Bostr.20129s0321, Bostr.19424s0242, Bostr.10273s0393, Bostr.6758s0025, Bostr.13671s0474, Bostr.13129s0222, Bostr.7128s0682, Bostr.27991s0192, Bostr.3288s0097, Bostr.15697s0036, Bostr.5325s0074, Bostr.13083s0029, Bostr.19424s0222, Bostr.20505s0187, Bostr.20055s0016, Bostr.26527s0132, Bostr.7867s0485, Bostr.19424s0896, Bostr.7903s0093, Bostr.7867s1244, Bostr.10273s0328,
Bostr.2983s0148, Bostr.26959s0093, Bostr.10058s0025, Bostr.26527s0197, Bostr.14419s0050, Bostr.7200s0135, Bostr.5022s0153, Bostr.6864s0038, Bostr.7867s0582, Bostr.29514s0013, Bostr.24513s0153, Bostr.0124s0069, Bostr.25375s0033, Bostr.27991s0123, Bostr.10273s0302, Bostr.7867s0266, Bostr.0556s0231, Bostr.14419s0074, Bostr.26675s0018, Bostr.5022s0139, Bostr.20903s0107, Bostr.27991s0105, Bostr.23794s0083, Bostr.0568s0018, Bostr.10040s0206,
Bostr.6758s0014, Bostr.26833s0008, Bostr.10689s0005, Bostr.20129s0206, Bostr.17016s0008, Bostr.0556s0164, Bostr.2392s0013, Bostr.27895s0017, Bostr.9345s0038, Bostr.15697s0233, Bostr.10273s0289, Bostr.26959s0184, Bostr.20129s0408, Bostr.29827s0214, Bostr.8819s0166, Bostr.10273s0243, Bostr.15697s0150, Bostr.28243s0023, Bostr.26527s0038, Bostr.25542s0130, Bostr.19424s1149, Bostr.28625s0127, Bostr.13158s0021, Bostr.3148s0123, Bostr.26959s0193,
Bostr.13404s0026, Bostr.1460s0103, Bostr.15774s0013, Bostr.0556s0762, Bostr.23794s0838, Bostr.7867s0352, Bostr.13671s0355, Bostr.0597s0135, Bostr.26675s0054, Bostr.28794s0020, Bostr.25219s0269, Bostr.0568s0231, Bostr.15654s0040, Bostr.27991s0084, Bostr.19424s0937, Bostr.3359s0130, Bostr.15697s0119, Bostr.6864s0235, Bostr.30275s0185, Bostr.18351s0046, Bostr.7200s0010, Bostr.6251s0104, Bostr.22157s0016, Bostr.3640s0082, Bostr.19424s0547,
Bostr.18473s0369, Bostr.7200s0064, Bostr.30275s0145, Bostr.19424s0692, Bostr.15697s0016, Bostr.23794s0637, Bostr.13129s0184, Bostr.15774s0055, Bostr.6758s0027, Bostr.13158s0167, Bostr.2570s0135, Bostr.3053s0010, Bostr.18473s0188, Bostr.5024s0001, Bostr.3359s0018, Bostr.26833s0027, Bostr.25219s0361, Bostr.7867s1046, Bostr.25993s0467, Bostr.19424s0075, Bostr.9741s0004, Bostr.6251s0041, Bostr.23794s0204, Bostr.10689s0100, Bostr.7867s0304,
Bostr.13404s0080, Bostr.26959s0006, Bostr.12302s0025, Bostr.10273s0009, Bostr.13129s0041, Bostr.25993s0004, Bostr.12659s0102, Bostr.19424s0394, Bostr.0697s0079, Bostr.2128s0096, Bostr.29223s0060, Bostr.0568s0290, Bostr.12659s0045, Bostr.18351s0357, Bostr.11793s0085, Bostr.19424s1048, Bostr.1460s0090, Bostr.3359s0183, Bostr.7867s0752, Bostr.23794s0485, Bostr.26959s0353, Bostr.26527s0163, Bostr.19046s0007, Bostr.29505s0040, Bostr.30275s0379,
Bostr.7867s0109, Bostr.3288s0049, Bostr.7867s1168, Bostr.20129s0054, Bostr.25993s0380, Bostr.26527s0275, Bostr.15697s0461, Bostr.7128s0150, Bostr.22252s0097, Bostr.18473s0315, Bostr.3288s0027, Bostr.30275s0455, Bostr.0556s0004, Bostr.23794s0734, Bostr.19424s0759, Bostr.19424s0417, Bostr.10040s0151, Bostr.2021s0103, Bostr.20129s0008, Bostr.29505s0019, Bostr.26675s0085, Bostr.28243s0004, Bostr.25993s0500, Bostr.13129s0141, Bostr.20055s0057,
Bostr.13671s0486, Bostr.7365s0013, Bostr.20129s0232, Bostr.29223s0132, Bostr.19424s0871, Bostr.20129s0471, Bostr.2983s0067, Bostr.25219s0230, Bostr.6251s0172, Bostr.25463s0155, Bostr.19424s0612, Bostr.26833s0924, Bostr.10040s0060, Bostr.8819s0074, Bostr.13129s0339, Bostr.26675s0408, Bostr.25219s0247, Bostr.20129s0305, Bostr.26326s0041, Bostr.26527s0121, Bostr.0697s0015, Bostr.26527s0193, Bostr.18351s0201, Bostr.14419s0065, Bostr.7903s0068,
Bostr.26527s0264, Bostr.7867s1357, Bostr.13158s0058, Bostr.29223s0157, Bostr.18473s0396, Bostr.28625s0077, Bostr.25993s0463, Bostr.7867s0736, Bostr.13129s0425, Bostr.7867s0435, Bostr.7867s0378, Bostr.13671s0028, Bostr.0568s0486, Bostr.28794s0034, Bostr.7867s0486, Bostr.25993s0182, Bostr.23794s0621, Bostr.29827s0226, Bostr.0568s0300, Bostr.16074s0001, Bostr.12659s0116, Bostr.29827s0200, Bostr.18351s0359, Bostr.26527s0087, Bostr.7200s0074,
Bostr.2902s0025, Bostr.7867s1407, Bostr.2902s0182, Bostr.0556s0638, Bostr.23151s0001, Bostr.13671s0037, Bostr.25463s0427, Bostr.3148s0190, Bostr.13129s0294, Bostr.0556s0165, Bostr.19424s0825, Bostr.15697s0018, Bostr.10273s0444, Bostr.6251s0030, Bostr.19424s0407, Bostr.6758s0032, Bostr.2570s0079, Bostr.26959s0208, Bostr.3359s0061, Bostr.25993s0405, Bostr.2902s0273, Bostr.0556s0171, Bostr.25993s0526, Bostr.19046s0040, Bostr.11488s0004,
Bostr.3288s0122, Bostr.10040s0274, Bostr.2128s0013, Bostr.7903s0038, Bostr.13404s0031, Bostr.13671s0367, Bostr.23794s0709, Bostr.12659s0335, Bostr.5022s0057, Bostr.7867s0042, Bostr.2199s0015, Bostr.26675s0367, Bostr.6251s0079, Bostr.26675s0277, Bostr.26833s0615, Bostr.10040s0180, Bostr.14547s0019, Bostr.28625s0076, Bostr.7903s0122, Bostr.9345s0049, Bostr.23794s0402, Bostr.25993s0390, Bostr.26959s0092, Bostr.0597s0054, Bostr.2983s0164,
Bostr.12302s0007, Bostr.7128s0234, Bostr.10273s0279, Bostr.30287s0001, Bostr.0556s0115, Bostr.26959s0312, Bostr.10064s0036, Bostr.14419s0014, Bostr.26833s0256, Bostr.9017s0028, Bostr.26833s0345, Bostr.19424s1053, Bostr.26833s0596, Bostr.5342s0018, Bostr.26833s0518, Bostr.18473s0372, Bostr.20505s0037, Bostr.26326s0110, Bostr.0556s0659, Bostr.7867s1406, Bostr.0124s0131, Bostr.13158s0029, Bostr.2902s0037, Bostr.0556s0594, Bostr.20129s0032,
Bostr.13158s0284, Bostr.13158s0113, Bostr.13671s0254, Bostr.26833s0388, Bostr.18351s0071, Bostr.22252s0196, Bostr.7867s0613, Bostr.7903s0140, Bostr.25993s0218, Bostr.7200s0144, Bostr.25993s0516, Bostr.7867s0245, Bostr.20129s0380, Bostr.0697s0114, Bostr.26959s0205, Bostr.10689s0028, Bostr.18351s0319, Bostr.26675s0292, Bostr.7867s0495, Bostr.19424s0977, Bostr.26833s0152, Bostr.22157s0088, Bostr.7903s0018, Bostr.7200s0080, Bostr.19424s0131,
Bostr.2392s0022, Bostr.0568s0273, Bostr.7200s0085, Bostr.19424s0832, Bostr.19424s0926, Bostr.10689s0019, Bostr.10273s0175, Bostr.3359s0107, Bostr.13158s0313, Bostr.6864s0232, Bostr.22252s0104, Bostr.14419s0048, Bostr.2902s0151, Bostr.0597s0067, Bostr.18473s0277, Bostr.19424s0834, Bostr.25375s0017, Bostr.10199s0120, Bostr.20505s0076, Bostr.26833s0259, Bostr.7200s0190, Bostr.2983s0151, Bostr.3359s0153, Bostr.18351s0255, Bostr.2128s0098,
Bostr.27991s0222, Bostr.23794s0208, Bostr.0568s0565, Bostr.3148s0008, Bostr.15774s0263, Bostr.11793s0076, Bostr.13129s0505, Bostr.6864s0036, Bostr.30275s0240, Bostr.3053s0016, Bostr.23794s0134, Bostr.26527s0058, Bostr.26833s0084, Bostr.29505s0034, Bostr.18473s0272, Bostr.29514s0057, Bostr.20129s0318, Bostr.13175s0016, Bostr.2570s0095, Bostr.22252s0251, Bostr.0556s0229, Bostr.13158s0196, Bostr.6864s0275, Bostr.25993s0221, Bostr.7128s0275,
Bostr.24399s0008, Bostr.7867s1106, Bostr.10273s0476, Bostr.7867s0609, Bostr.19424s0301, Bostr.10273s0445, Bostr.26833s0571, Bostr.26675s0178, Bostr.7903s0144, Bostr.18351s0089, Bostr.13129s0190, Bostr.29827s0237, Bostr.7867s0137, Bostr.3640s0178, Bostr.18473s0342, Bostr.29044s0086, Bostr.2199s0050, Bostr.26833s0581, Bostr.0697s0060, Bostr.0568s0095, Bostr.25993s0145, Bostr.23794s0717, Bostr.5325s0094, Bostr.9638s0107, Bostr.13083s0037,
Bostr.2983s0070, Bostr.27991s0034, Bostr.7128s0341, Bostr.28243s0065, Bostr.26309s0001, Bostr.26833s0316, Bostr.1460s0096, Bostr.30057s0080, Bostr.30275s0491, Bostr.5022s0081, Bostr.2128s0115, Bostr.19424s1039, Bostr.19424s0758, Bostr.1774s0015, Bostr.7128s0051, Bostr.7867s0275, Bostr.30057s0084, Bostr.26833s0137, Bostr.26959s0011, Bostr.19424s0151, Bostr.5325s0091, Bostr.11793s0017, Bostr.23794s0450, Bostr.2983s0221, Bostr.19424s0915,
Bostr.27895s0058, Bostr.18351s0444, Bostr.30275s0130, Bostr.19424s0549, Bostr.6758s0084, Bostr.9017s0007, Bostr.5325s0127, Bostr.0556s0402, Bostr.9600s0025, Bostr.7128s0419, Bostr.29223s0202, Bostr.26675s0402, Bostr.3148s0216, Bostr.29044s0109, Bostr.26833s0909, Bostr.0124s0180, Bostr.10273s0138, Bostr.10199s0138, Bostr.10040s0176, Bostr.6864s0149, Bostr.27991s0114, Bostr.7200s0036, Bostr.13404s0042, Bostr.10040s0201, Bostr.23794s0310,
Bostr.26527s0398, Bostr.26675s0084, Bostr.9638s0056, Bostr.0124s0003, Bostr.19424s0068, Bostr.23794s0672, Bostr.0556s0675, Bostr.5022s0050, Bostr.26833s0594, Bostr.15654s0046, Bostr.10040s0248, Bostr.2902s0181, Bostr.0568s0105, Bostr.15654s0033, Bostr.28625s0017, Bostr.26675s0314, Bostr.12302s0048, Bostr.2021s0017, Bostr.1460s0195, Bostr.15774s0200, Bostr.7128s0182, Bostr.6251s0091, Bostr.20129s0030, Bostr.3148s0019, Bostr.25993s0184,
Bostr.3359s0139, Bostr.27991s0217, Bostr.6864s0009, Bostr.4824s0008, Bostr.19424s0557, Bostr.7867s0464, Bostr.2902s0102, Bostr.7128s0447, Bostr.1774s0019, Bostr.7128s0357, Bostr.19424s0325, Bostr.18473s0305, Bostr.15774s0265, Bostr.29827s0021, Bostr.28794s0037, Bostr.3148s0049, Bostr.6251s0149, Bostr.25542s0060, Bostr.10273s0068, Bostr.5342s0017, Bostr.25993s0195, Bostr.10273s0325, Bostr.0568s0484, Bostr.22252s0374, Bostr.26675s0146,
Bostr.0556s0699, Bostr.20505s0152, Bostr.20332s0006, Bostr.10199s0153, Bostr.20129s0382, Bostr.22157s0112, Bostr.28625s0005, Bostr.6758s0010, Bostr.21942s0004, Bostr.7365s0016, Bostr.26959s0269, Bostr.2570s0008, Bostr.15774s0140, Bostr.7867s0314, Bostr.10273s0106, Bostr.9600s0026, Bostr.30275s0292, Bostr.25219s0353, Bostr.7867s1234, Bostr.26959s0082, Bostr.29827s0145, Bostr.0568s0151, Bostr.19424s0798, Bostr.26527s0310, Bostr.13158s0333,
Bostr.10040s0200, Bostr.23794s0752, Bostr.19424s0808, Bostr.13129s0003, Bostr.3148s0104, Bostr.19424s0908, Bostr.2199s0018, Bostr.25219s0076, Bostr.0597s0164, Bostr.15697s0163, Bostr.10040s0211, Bostr.12659s0261, Bostr.7867s0898, Bostr.7867s1464, Bostr.13129s0136, Bostr.11214s0005, Bostr.30275s0176, Bostr.23794s0849, Bostr.13129s0332, Bostr.6864s0137, Bostr.7128s0412, Bostr.24513s0007, Bostr.7128s0452, Bostr.13129s0249, Bostr.25993s0305,
Bostr.19424s0540, Bostr.27895s0116, Bostr.2902s0280, Bostr.14419s0032, Bostr.15697s0334, Bostr.0697s0030, Bostr.26675s0191, Bostr.6864s0072, Bostr.13671s0296, Bostr.25463s0279, Bostr.25993s0507, Bostr.26613s0007, Bostr.2902s0024, Bostr.15654s0023, Bostr.22252s0154, Bostr.3288s0026, Bostr.29044s0022, Bostr.0568s0498, Bostr.25219s0339, Bostr.20129s0357, Bostr.7867s1261, Bostr.25301s0001, Bostr.20129s0366, Bostr.2570s0082, Bostr.3640s0142,
Bostr.7554s0001, Bostr.10273s0005, Bostr.25463s0203, Bostr.19424s0886, Bostr.26833s0789, Bostr.25542s0181, Bostr.20393s0001, Bostr.7903s0133, Bostr.28243s0038, Bostr.10273s0244, Bostr.30275s0253, Bostr.19424s0463, Bostr.25993s0132, Bostr.19424s0541, Bostr.25219s0422, Bostr.29246s0014, Bostr.2021s0089, Bostr.20129s0211, Bostr.7867s0448, Bostr.13671s0211, Bostr.19424s0826, Bostr.26833s0573, Bostr.2021s0013, Bostr.10273s0112, Bostr.24513s0094

Regulon: Bostr.27991s0037 targets
